L-proline biosynthesis in Aquamicrobium aerolatum DSM 21857

Class: Amino-acid biosynthesis. Proteins placed by automatic annotation (unreviewed entries).

Sub-pathway: L-glutamate 5-semialdehyde from L-glutamate
Step 1 of 2: glutamate 5-kinase (EC 2.7.2.11). Genes: proB (SAMN03080618_00745, A0A1I3J1K6)
  L-glutamate + ATP = L-glutamyl 5-phosphate + ADP [RHEA:14877]
Step 2 of 2: glutamate-5-semialdehyde dehydrogenase (EC 1.2.1.41). Genes: proA (SAMN03080618_00746, A0A1I3J164)
  L-glutamate 5-semialdehyde + phosphate + NADP(+) = L-glutamyl 5-phosphate + NADPH + H(+) [RHEA:19541]

Sub-pathway: L-proline from L-glutamate 5-semialdehyde
Step 1 of 1: pyrroline-5-carboxylate reductase (EC 1.5.1.2). Genes: proC (SAMN03080618_00068, A0A1I3H9J2)
  L-proline + NAD(+) = (S)-1-pyrroline-5-carboxylate + NADH + 2 H(+) [RHEA:14105]
  L-proline + NADP(+) = (S)-1-pyrroline-5-carboxylate + NADPH + 2 H(+) [RHEA:14109]
